A KEGG organism pathway
Organism: Intestinimonas butyriciproducens (Prokaryotes > Bacteria > Clostridia > Intestinimonas)
Genes are placed on KEGG's reference pathway by orthology. The organism may not use every step.

[Reaction sequence 1]
1. L-Serine => O-Acetyl-L-serine. L-Serine + Acetyl-CoA <=> O-Acetyl-L-serine + CoA (R00586, EC 2.3.1.30). Catalysed by serine O-acetyltransferase: IB211_02180c.
2. O-Acetyl-L-serine + Hydrogen sulfide => L-Cysteine. O-Acetyl-L-serine + Hydrogen sulfide <=> L-Cysteine + Acetate (R00897, EC 2.5.1.47). Catalysed by cysteine synthase: IB211_00814c, IB211_03346.

[Further reactions]
* 3'-Phosphoadenylyl sulfate => Adenylyl sulfate. 3'-Phosphoadenylyl sulfate + H2O <=> Adenylyl sulfate + Orthophosphate (R00508, EC 3.1.3.7). Catalysed by bifunctional oligoribonuclease and PAP phosphatase NrnA: IB211_00579.
* L-Homoserine => O-Succinyl-L-homoserine. Succinyl-CoA + L-Homoserine <=> CoA + O-Succinyl-L-homoserine (R01777, EC 2.3.1.46). Catalysed by homoserine O-acetyltransferase/O-succinyltransferase: IB211_00282; homoserine O-succinyltransferase/O-acetyltransferase: IB211_00650c.

This pathway is Sulfur metabolism - Intestinimonas butyriciproducens.
KEGG pathway ibu00920
Class: Metabolism > Energy metabolism

[Modules complete in this genome]
* Cysteine biosynthesis, serine => cysteine (M00021)
